Pathway: Base excision repair - Bacillus carboniphilus
KEGG pathway bcao03410
Organism: Bacillus carboniphilus (Prokaryotes > Bacteria > Bacilli > Bacillus)
Genes are placed on KEGG's reference pathway by orthology. The organism may not use every step.
Class: Genetic Information Processing > Replication and repair

Genes
nth (LC087_06085): endonuclease III [K10773; EC 3.2.2.-, 4.2.99.18]
LC087_12990: uracil-DNA glycosylase [K03648; EC 3.2.2.27]
mutY (LC087_18675): A/G-specific adenine glycosylase [K03575; EC 3.2.2.31]
mutM (LC087_08785): DNA-formamidopyrimidine glycosylase [K10563; EC 3.2.2.23, 4.2.99.18]
LC087_04105: DNA-3-methyladenine glycosylase [K01247; EC 3.2.2.21]
LC087_15335: DNA-3-methyladenine glycosylase I [K01246; EC 3.2.2.20]
LC087_07630: deoxyribonuclease IV [K01151; EC 3.1.21.2]
recJ (LC087_08135): single-stranded-DNA-specific exonuclease RecJ [K07462; EC 3.1.-.-]
